EMBL GEMs Ferrimonas marina DSM 16917: Tyrosine, Tryptophan, and Phenylalanine Metabolism
Organism: Ferrimonas marina DSM 16917
21 reactions and 23 genes.
The model file names no subsystems; reactions are grouped by the subsystem or pathway that their identifiers have in BiGG, VMH, KEGG or MetaCyc, so a group may be only a fragment of its pathway.

reaction | equation | compartment | EC | gene rule | PMID
DDPA: 3-deoxy-D-arabino-heptulosonate 7-phosphate synthetase | D-Erythrose 4-phosphate + H2O + Phosphoenolpyruvate → 2-Dehydro-3-deoxy-D-arabino-heptonate 7-phosphate + Phosphate | cytosol | 2.5.1.54 | WP_067658621.1 or WP_067660416.1 or WP_067664340.1 or WP_067666053.1 | -
DHQS: 3-dehydroquinate synthase | 2-Dehydro-3-deoxy-D-arabino-heptonate 7-phosphate → 3-Dehydroquinate + Phosphate | cytosol | 4.2.3.4 | WP_067662592.1 or WP_067665882.1 | -
DHQTi: 3-dehydroquinate dehydratase, irreversible | 3-Dehydroquinate → 3-Dehydroshikimate + H2O | cytosol | 4.2.1.10 | WP_067661771.1 | -
SHK3Dr: Shikimate dehydrogenase | 3-Dehydroshikimate + H+ + NADPH ⇌ NADP+ + Shikimate | cytosol | 1.1.1.282 | WP_067665069.1 | -
SHKK: Shikimate kinase | ATP + Shikimate → ADP + H+ + Shikimate 5-phosphate | cytosol | 2.7.1.71 | WP_067665879.1 | -
PSCVT: 3-phosphoshikimate 1-carboxyvinyltransferase | Phosphoenolpyruvate + Shikimate 5-phosphate ⇌ 5-O-(1-Carboxyvinyl)-3-phosphoshikimate + Phosphate | cytosol | 2.5.1.19 | WP_067654516.1 | -
CHORS: Chorismate synthase | 5-O-(1-Carboxyvinyl)-3-phosphoshikimate → Chorismate + Phosphate | cytosol | 4.2.3.5 | WP_067664500.1 | -
ANS: Anthranilate synthase | Chorismate + L-Glutamine → Anthranilate + L-Glutamate + H+ + Pyruvate | cytosol | 4.1.3.27 | WP_067664342.1 and WP_067664344.1 | -
ANPRT: Anthranilate phosphoribosyltransferase | Anthranilate + 5-Phospho-alpha-D-ribose 1-diphosphate → Diphosphate + N-(5-Phospho-D-ribosyl)anthranilate | cytosol | 2.4.2.18 | WP_067664344.1 | -
PRAIi: Phosphoribosylanthranilate isomerase (irreversible) | N-(5-Phospho-D-ribosyl)anthranilate → 1-(2-Carboxyphenylamino)-1-deoxy-D-ribulose 5-phosphate | cytosol | 5.3.1.24 | WP_082766783.1 | -
IGPS: Indole-3-glycerol-phosphate synthase | 1-(2-Carboxyphenylamino)-1-deoxy-D-ribulose 5-phosphate + H+ → C'-(3-Indolyl)-glycerol 3-phosphate + CO2 + H2O | cytosol | 4.1.1.48 | WP_082766783.1 | -
TRPS1: Tryptophan synthase (indoleglycerol phosphate) | C'-(3-Indolyl)-glycerol 3-phosphate + L-Serine → Glyceraldehyde 3-phosphate + H2O + L-Tryptophan | cytosol | 4.2.1.20 | WP_067664346.1 and WP_067664347.1 | -
TRPS3: Tryptophan synthase (indoleglycerol phosphate) | C'-(3-Indolyl)-glycerol 3-phosphate → Glyceraldehyde 3-phosphate + Indole | cytosol | 4.2.1.20 | WP_067664346.1 and WP_067664347.1 | -
TRPS2: Tryptophan synthase (indole) | Indole + L-Serine → H2O + L-Tryptophan | cytosol | 4.2.1.20 | WP_067664346.1 and WP_067664347.1 | -
PHETA1: Phenylalanine transaminase | 2-Oxoglutarate + L-Phenylalanine ⇌ L-Glutamate + Phenylpyruvate | cytosol | 2.6.1.9 | WP_067654514.1 or WP_067654544.1 or WP_067659497.1 or WP_073325922.1 | -
TYRTA: Tyrosine transaminase | 2-Oxoglutarate + L-Tyrosine ⇌ 3-(4-Hydroxyphenyl)pyruvate + L-Glutamate | cytosol | 2.6.1.1, 2.6.1.5, 2.6.1.57 | WP_067654514.1 or WP_067654544.1 | -
CHORM: Chorismate mutase | Chorismate → Prephenate | cytosol | 5.4.99.5 | WP_067666055.1 or WP_067666082.1 | -
PPND: Prephenate dehydrogenase | NAD+ + Prephenate → 3-(4-Hydroxyphenyl)pyruvate + CO2 + NADH | cytosol | 1.3.1.12 | WP_067666055.1 | -
PPNDH: Prephenate dehydratase | H+ + Prephenate → CO2 + H2O + Phenylpyruvate | cytosol | 4.2.1.91 | WP_067666082.1 | -
INDPYRD: Indole 3 pyruvate decarboxylase | H+ + Indolepyruvate ⇌ CO2 + Indole 3 acetaldehyde | cytosol | 4.1.1.74 | WP_067657816.1 | -
IORb: Indolepyruvate ferredoxin oxidoreductase | CoA + Indolepyruvate + Ferredoxin (oxidized form 4:2) ⇌ CO2 + H+ + Ferredoxin (reduced form 4:2) + S-2-(indol-3-yl)acetyl-CoA | cytosol | - | - | -